Gluconeogenesis in Crinalium epipsammum PCC 9333

Class: Carbohydrate biosynthesis. Proteins placed by automatic annotation (unreviewed entries).

Member: pyruvate, water dikinase (EC 2.7.9.2). Genes: Cri9333_3749 (K9W2Z2)
  pyruvate + ATP + H2O = phosphoenolpyruvate + AMP + phosphate + 2 H(+) [RHEA:11364]
Member: glucose-6-phosphate isomerase (EC 5.3.1.9). Genes: pgi (Cri9333_2119, K9VYE2)
  alpha-D-glucose 6-phosphate = beta-D-fructose 6-phosphate [RHEA:11816]
Member: triose-phosphate isomerase (EC 5.3.1.1). Genes: tpiA (Cri9333_4395, K9W494)
  D-glyceraldehyde 3-phosphate = dihydroxyacetone phosphate [RHEA:18585]
